Pathway: Folate transport and metabolism - Methylococcus sp. EFPC2
KEGG pathway meef04981
Organism: Methylococcus sp. EFPC2 (Prokaryotes > Bacteria > other Gammaproteobacteria > Methylococcus)
Genes are placed on KEGG's reference pathway by orthology. The organism may not use every step.
Only part of this genome's gene assignments is listed here.
Class: Organismal Systems > Digestive system

## Genes
  metH (JWZ97_03720): 5-methyltetrahydrofolate--homocysteine methyltransferase [K00548; EC 2.1.1.13]
  JWZ97_13445: thymidylate synthase [K00560; EC 2.1.1.45]
  JWZ97_02270: serine hydroxymethyltransferase [K00600; EC 2.1.2.1]
